Pathway: Folate biosynthesis - Oncorhynchus tshawytscha (Chinook salmon)
KEGG pathway otw00790
Organism: Oncorhynchus tshawytscha (Chinook salmon) (Eukaryotes > Animals > Fishes > other Teleostei)
Projected from a reference pathway through KEGG orthologs, so not all of it need apply to this organism.
Class: Metabolism > Metabolism of cofactors and vitamins

## Tetrahydrobiopterin biosynthesis, GTP => BH4 (module M00842, complete in this genome)
(1) GTP => Formamidopyrimidine nucleoside triphosphate. GTP + H2O <=> Formamidopyrimidine nucleoside triphosphate (R00428, EC 3.5.4.16). Catalysed by GTP cyclohydrolase IA: gch2 (112224293), 112250339, 112256419, gch1 (112261466).
(2) Formamidopyrimidine nucleoside triphosphate => 2,5-Diaminopyrimidine nucleoside triphosphate. Formamidopyrimidine nucleoside triphosphate + H2O <=> 2,5-Diaminopyrimidine nucleoside triphosphate + Formate (R05046, EC 3.5.4.16). Catalysed by GTP cyclohydrolase IA: gch2, 112250339, 112256419, gch1.
(3) 2,5-Diaminopyrimidine nucleoside triphosphate <=> 2,5-Diamino-6-(5'-triphosphoryl-3',4'-trihydroxy-2'-oxopentyl)-amino-4-oxopyrimidine (R05048, EC 3.5.4.16). Catalysed by GTP cyclohydrolase IA: gch2, 112250339, 112256419, gch1.
(4) 2,5-Diamino-6-(5'-triphosphoryl-3',4'-trihydroxy-2'-oxopentyl)-amino-4-oxopyrimidine => 7,8-Dihydroneopterin 3'-triphosphate. 7,8-Dihydroneopterin 3'-triphosphate + H2O <=> 2,5-Diamino-6-(5'-triphosphoryl-3',4'-trihydroxy-2'-oxopentyl)-amino-4-oxopyrimidine (R04639, EC 3.5.4.16). Catalysed by GTP cyclohydrolase IA: gch2, 112250339, 112256419, gch1.
(5) 7,8-Dihydroneopterin 3'-triphosphate => 6-Pyruvoyltetrahydropterin. 7,8-Dihydroneopterin 3'-triphosphate <=> 6-Pyruvoyltetrahydropterin + Triphosphate (R04286, EC 4.2.3.12). Catalysed by 6-pyruvoyltetrahydropterin/6-carboxytetrahydropterin synthase: pts (112224369).
(6) 6-Pyruvoyltetrahydropterin => Tetrahydrobiopterin. Tetrahydrobiopterin + 2 NADP+ <=> 6-Pyruvoyltetrahydropterin + 2 NADPH + 2 H+ (R08208, EC 1.1.1.153). Catalysed by sepiapterin reductase: 112231029.

## Molybdenum cofactor biosynthesis, GTP => molybdenum cofactor (module M00880, complete in this genome)
(1) GTP => (8S)-3',8-Cyclo-7,8-dihydroguanosine 5'-triphosphate. GTP + S-Adenosyl-L-methionine + Reduced acceptor <=> (8S)-3',8-Cyclo-7,8-dihydroguanosine 5'-triphosphate + 5'-Deoxyadenosine + L-Methionine + Acceptor (R09394, EC 4.1.99.22). Catalysed by GTP 3',8-cyclase / cyclic pyranopterin monophosphate synthase: 112256437, mocs1 (112263449).
(2) (8S)-3',8-Cyclo-7,8-dihydroguanosine 5'-triphosphate => Precursor Z. (8S)-3',8-Cyclo-7,8-dihydroguanosine 5'-triphosphate + H2O <=> Precursor Z + Diphosphate (R11372, EC 4.6.1.17). Catalysed by GTP 3',8-cyclase / cyclic pyranopterin monophosphate synthase: 112256437, mocs1.
(3) Precursor Z => Molybdopterin. Precursor Z + 2 Thiocarboxy-[sulfur-carrier protein] <=> Molybdopterin + 2 Sulfur-carrier protein (R09395, EC 2.8.1.12). Catalysed by molybdopterin synthase catalytic subunit: 112219688.
(4) Molybdopterin => Adenylated molybdopterin. ATP + Molybdopterin <=> Diphosphate + Adenylated molybdopterin (R09726, EC 2.7.7.75). Catalysed by gephyrin: 112217931, 112247856, gphna (112256878), 112261561.
(5) Adenylated molybdopterin => Molybdoenzyme molybdenum cofactor. Adenylated molybdopterin + Molybdate <=> Molybdoenzyme molybdenum cofactor + AMP + H2O (R09735, EC 2.10.1.1). Catalysed by gephyrin: 112217931, 112247856, gphna, 112261561.

## Tetrahydrofolate biosynthesis, GTP => THF (module M00126, partly present)
(1) GTP => Formamidopyrimidine nucleoside triphosphate. Reaction R00428 (gch2, 112250339, 112256419, gch1), as in step 1 of module M00842.
(2) Formamidopyrimidine nucleoside triphosphate => 2,5-Diaminopyrimidine nucleoside triphosphate. Reaction R05046 (gch2, 112250339, 112256419, gch1), as in step 2 of module M00842.
(3) 2,5-Diaminopyrimidine nucleoside triphosphate => 2,5-Diamino-6-(5'-triphosphoryl-3',4'-trihydroxy-2'-oxopentyl)-amino-4-oxopyrimidine. Reaction R05048 (gch2, 112250339, 112256419, gch1), as in step 3 of module M00842.
(4) 2,5-Diamino-6-(5'-triphosphoryl-3',4'-trihydroxy-2'-oxopentyl)-amino-4-oxopyrimidine => 7,8-Dihydroneopterin 3'-triphosphate. Reaction R04639 (gch2, 112250339, 112256419, gch1), as in step 4 of module M00842.
(5) 7,8-Dihydroneopterin 3'-triphosphate => Dihydroneopterin phosphate. Reaction R04638. No gene is listed for this step.
(6) Dihydroneopterin phosphate => 7,8-Dihydroneopterin. Reaction R04621. No gene is listed for this step.
- Alternative to steps 5-6: 7,8-Dihydroneopterin 3'-triphosphate => 7,8-Dihydroneopterin. 7,8-Dihydroneopterin 3'-triphosphate + 3 H2O <=> 7,8-Dihydroneopterin + 3 Orthophosphate (R04620, EC 3.1.3.1). Catalysed by alkaline phosphatase: 112218552, alp3 (112234840), alpi.1 (112239862), alpi.2 (112251963), 112254473, 112262378.
(7) 7,8-Dihydroneopterin => 6-(Hydroxymethyl)-7,8-dihydropterin. Reaction R03504. No gene is listed for this step.
(8) 6-(Hydroxymethyl)-7,8-dihydropterin => 6-Hydroxymethyl-7,8-dihydropterin diphosphate. Reaction R03503. No gene is listed for this step.
(9) From the product of step 7: 6-(Hydroxymethyl)-7,8-dihydropterin => Dihydropteroate. Reaction R03066. No gene is listed for this step.
(10) From the product of step 8: 6-Hydroxymethyl-7,8-dihydropterin diphosphate => Dihydropteroate. Reaction R03067. No gene is listed for this step.
(11) Dihydropteroate => Dihydrofolate. ATP + Dihydropteroate + L-Glutamate <=> ADP + Orthophosphate + Dihydrofolate (R02237, EC 6.3.2.17). Catalysed by folylpolyglutamate synthase: 112220054, 112263091.
(12) Dihydrofolate <=> Tetrahydrofolate. Tetrahydrofolate + NAD+ <=> Dihydrofolate + NADH + H+ (R00936, EC 1.5.1.3). Catalysed by dihydrofolate reductase: zgc:153031 (112232102), dhfr (112247448). Alternatively: Tetrahydrofolate + NADP+ <=> Dihydrofolate + NADPH + H+ (R00939, EC 1.5.1.3). Catalysed by dihydrofolate reductase: zgc:153031, dhfr.

## Further reactions
- 7,8-Dihydroneopterin 3'-triphosphate => 6-Carboxy-5,6,7,8-tetrahydropterin. 7,8-Dihydroneopterin 3'-triphosphate + H2O <=> 6-Carboxy-5,6,7,8-tetrahydropterin + Acetaldehyde + Triphosphate (R09959, EC 4.1.2.50). Catalysed by 6-pyruvoyltetrahydropterin/6-carboxytetrahydropterin synthase: pts.
- Dihydrofolate <=> Folate. Dihydrofolate + NAD+ <=> Folate + NADH + H+ (R02235, EC 1.5.1.3). Catalysed by dihydrofolate reductase: zgc:153031, dhfr.
- Folate => Tetrahydrofolate. Tetrahydrofolate + 2 NAD+ <=> Folate + 2 NADH + 2 H+ (R00937, EC 1.5.1.3). Catalysed by dihydrofolate reductase: zgc:153031, dhfr.
- Tetrahydrofolate <=> THF-L-glutamate. ATP + Tetrahydrofolate + L-Glutamate <=> ADP + Orthophosphate + THF-L-glutamate (R00942, EC 6.3.2.17). Catalysed by folylpolyglutamate synthase: 112220054, 112263091.
- Folate => Tetrahydrofolate. Tetrahydrofolate + 2 NADP+ <=> Folate + 2 NADPH + 2 H+ (R00940, EC 1.5.1.3). Catalysed by dihydrofolate reductase: zgc:153031, dhfr.
- Dihydrofolate <=> Folate. Dihydrofolate + NADP+ <=> Folate + NADPH + H+ (R02236, EC 1.5.1.3). Catalysed by dihydrofolate reductase: zgc:153031, dhfr.
- 6-Pyruvoyltetrahydropterin => 6-Lactoyl-5,6,7,8-tetrahydropterin. 6-Lactoyl-5,6,7,8-tetrahydropterin + NADP+ <=> 6-Pyruvoyltetrahydropterin + NADPH + H+ (R04285, EC 1.1.1.184, 1.1.1.21). Catalysed by aldehyde reductase: 112214368, 112217159; carbonyl reductase 1: 112231245, 112231246, 112240976, cbr1 (112253987).
- 6-Lactoyl-5,6,7,8-tetrahydropterin => Tetrahydrobiopterin. Tetrahydrobiopterin + NADP+ <=> 6-Lactoyl-5,6,7,8-tetrahydropterin + NADPH + H+ (R01813, EC 1.1.1.153). Catalysed by sepiapterin reductase: 112231029.
- Tetrahydrobiopterin => 4a-Hydroxytetrahydrobiopterin. L-Phenylalanine + Tetrahydrobiopterin + Oxygen <=> L-Tyrosine + 4a-Hydroxytetrahydrobiopterin (R07211, EC 1.14.16.1). Catalysed by phenylalanine-4-hydroxylase: 112214201, pah (112217195).
- 4a-Hydroxytetrahydrobiopterin => Dihydrobiopterin. 4a-Hydroxytetrahydrobiopterin <=> Dihydrobiopterin + H2O (R04734, EC 4.2.1.96). Catalysed by 4a-hydroxytetrahydrobiopterin dehydratase: 112228234, pcbd1 (112252658).
- Dihydrobiopterin <=> Tetrahydrobiopterin. Dihydrobiopterin + NADH + H+ <=> Tetrahydrobiopterin + NAD+ (R01793, EC 1.5.1.34). Catalysed by dihydropteridine reductase: qdpra (112220650), 112221627, 112256348.
- Tetrahydrobiopterin => 4a-Hydroxytetrahydrobiopterin. L-Tyrosine + Tetrahydrobiopterin + Oxygen <=> 3,4-Dihydroxy-L-phenylalanine + 4a-Hydroxytetrahydrobiopterin (R07212, EC 1.14.16.2). Catalysed by tyrosine 3-monooxygenase: 112214922, th (112218383).
- Tetrahydrobiopterin => 4a-Hydroxytetrahydrobiopterin. L-Tryptophan + Tetrahydrobiopterin + Oxygen <=> 5-Hydroxy-L-tryptophan + 4a-Hydroxytetrahydrobiopterin (R07213, EC 1.14.16.4). Catalysed by tryptophan 5-monooxygenase: tph2 (112218837), 112236633, tph1a (112237058), 112249279.
- Dihydrobiopterin <=> Tetrahydrobiopterin. Dihydrobiopterin + NADPH + H+ <=> Tetrahydrobiopterin + NADP+ (R01794, EC 1.5.1.34). Catalysed by dihydropteridine reductase: qdpra, 112221627, 112256348.
- 7,8-Dihydrobiopterin => Tetrahydrobiopterin. Tetrahydrobiopterin + NADP+ <=> 7,8-Dihydrobiopterin + NADPH + H+ (R11765, EC 1.5.1.3). Catalysed by dihydrofolate reductase: zgc:153031, dhfr.
- Sepiapterin => 7,8-Dihydrobiopterin. 7,8-Dihydrobiopterin + NADP+ <=> Sepiapterin + NADPH + H+ (R02975, EC 1.1.1.153, 1.1.1.184). Catalysed by sepiapterin reductase: 112231029; carbonyl reductase 1: 112231245, 112231246, 112240976, cbr1.
- 6-Pyruvoyltetrahydropterin => 6-(1'-Hydroxy-2'-oxopropyl)-tetrahydropterin. 6-(1'-Hydroxy-2'-oxopropyl)-tetrahydropterin + NADP+ <=> 6-Pyruvoyltetrahydropterin + NADPH + H+ (R11763, EC 1.1.1.153). Catalysed by sepiapterin reductase: 112231029.
- 6-(1'-Hydroxy-2'-oxopropyl)-tetrahydropterin => Tetrahydrobiopterin. Tetrahydrobiopterin + NADP+ <=> 6-(1'-Hydroxy-2'-oxopropyl)-tetrahydropterin + NADPH + H+ (R11764, EC 1.1.1.21). Catalysed by aldehyde reductase: 112214368, 112217159.
- Molybdoenzyme molybdenum cofactor => Thio-molybdenum cofactor. Molybdoenzyme molybdenum cofactor + L-Cysteine + Reduced acceptor + H+ <=> Thio-molybdenum cofactor + L-Alanine + H2O + Acceptor (R11583, EC 2.8.1.9). Catalysed by molybdenum cofactor sulfurtransferase: mocos (112252794), 112252819.
- THF-polyglutamate <=> THF-polyglutamate. ATP + THF-polyglutamate(n) + L-Glutamate <=> ADP + Orthophosphate + THF-polyglutamate(n+1) (R04241, EC 6.3.2.17). Catalysed by folylpolyglutamate synthase: 112220054, 112263091.
- THF-polyglutamate => Tetrahydrofolate. THF-polyglutamate + (n-1) H2O <=> Tetrahydrofolate + (n-1) L-Glutamate (R04242, EC 3.4.19.9). Catalysed by gamma-glutamyl hydrolase: zgc:171566 (112221987), 112233580, 112234052, gghl (112262616).

## Modules complete in this genome
- Tetrahydrobiopterin biosynthesis, GTP => BH4 (M00842)
- Molybdenum cofactor biosynthesis, GTP => molybdenum cofactor (M00880)
